Organism: Halovulum marinum. Proteins placed by automatic annotation (unreviewed entries).

Other members. Genes: GE300_06215 (A0A6L5YZQ5), GE300_19265 (A0A6L5Z6Z3)

Pathway: UDP-alpha-D-xylose biosynthesis (nucleotide-sugar biosynthesis) in Halovulum marinum.
